Organism: Mycobacterium florentinum. Proteins placed by automatic annotation (unreviewed entries).

Sub-pathway: 5-phospho-alpha-D-ribose 1-diphosphate from D-ribose 5-phosphate (route I)
Step 1 of 1: ribose-phosphate diphosphokinase (EC 2.7.6.1). Genes: prs (AWC05_08635, A0A1X1UKM3)
  D-ribose 5-phosphate + ATP = 5-phospho-alpha-D-ribose 1-diphosphate + AMP + H(+) [RHEA:15609]

Pathway: 5-phospho-alpha-D-ribose 1-diphosphate biosynthesis (metabolic intermediate biosynthesis) in Mycobacterium florentinum.
